One subsystem of Streptomyces lividans TK24 (jmcamza/biotech-strains-gems), a genome-scale metabolic model of Streptomyces lividans TK24: 4 reactions and 7 genes.
The model file names no subsystems; reactions are grouped by the subsystem or pathway that their identifiers have in BiGG, VMH, KEGG or MetaCyc, so a group may be only a fragment of its pathway.

1. R R  butanediol dehydrogenase, EC 1.1.1.4
   NAD+ + R R 2 3 Butanediol <-> H+ + NADH + R Acetoin  (cytosol)
   Genes: WP_003978217.1 or WP_016325097.1

2. Acetoin dehydrogenase, EC 1.1.1.303
   NAD+ + R Acetoin -> H+ + NADH + Diacetyl  (cytosol)
   Genes: WP_003978609.1

3. Acetoin dehydrogenase
   NADP+ + R Acetoin -> H+ + NADPH + Diacetyl  (cytosol)
   Genes: WP_003978609.1

4. HCO3 equilibration reaction, EC 4.2.1.1
   CO2 + H2O <-> H+ + Bicarbonate  (cytosol)
   Genes: WP_003972866.1 or WP_003975219.1 or WP_003975374.1 or WP_011028134.1 (can also be spontaneous)

Subsystem: Butanoate metabolism